# Various types of N-glycan biosynthesis - Diprion similis
KEGG pathway dsm00513
Organism: Diprion similis (Eukaryotes > Animals > Insects > Hymenoptera)
Genes are placed on KEGG's reference pathway by orthology. The organism may not use every step.
Class: Metabolism > Glycan biosynthesis and metabolism

Reactions
  (Glc)3 (GlcNAc)2 (Man)9 (PP-Dol)1 + Protein asparagine => Dolichyl diphosphate + (Glc)3 (GlcNAc)2 (Man)9 (Asn)1. Protein asparagine + G00008 <=> Dolichyl diphosphate + G00009 (R05976, EC 2.4.99.18). Catalysed by dolichyl-diphosphooligosaccharide---protein glycosyltransferase: Stt3B (124404330), Stt3A (124411932); dolichyl-diphosphooligosaccharide---protein glycosyltransferase subunit 1 (ribophorin I): Rpn1 (124416514); dolichyl-diphosphooligosaccharide---protein glycosyltransferase subunit 2 (ribophorin II): OstDelta (124410973); dolichyl-diphosphooligosaccharide---protein glycosyltransferase subunit DAD1/OST2: Dad1 (124412262); dolichyl-diphosphooligosaccharide---protein glycosyltransferase subunit DDOST/WBP1: Ost48 (124405519); dolichyl-diphosphooligosaccharide---protein glycosyltransferase subunit MAGT1/TUSC3: Ostgamma (124412274); oligosaccharyltransferase complex subunit OSTC: 124406072; transmembrane protein 258: kud (124404377); dolichyl-diphosphooligosaccharide--protein glycosyltransferase subunit KCP2: 124414516.
  (GlcNAc)2 (Man)9 (Asn)1 => (GlcNAc)2 (Man)8 (Asn)1. H2O + G00011 <=> D-Mannose + G10694 (R06722, EC 3.2.1.209). Catalysed by endoplasmic reticulum Man9GlcNAc2 1,2-alpha-mannosidase: alpha-Man-Ib (124407240).
  (GlcNAc)2 (Man)8 (Asn)1 => (GlcNAc)2 (Man)5 (Asn)1. G10694 + 3 H2O <=> G00012 + 3 D-Mannose (R12479, EC 3.2.1.113). Catalysed by mannosyl-oligosaccharide alpha-1,2-mannosidase: alpha-Man-Ia (124405358).
  (GlcNAc)2 (Man)5 (Asn)1 => (GlcNAc)3 (Man)5 (Asn)1. UDP-N-acetyl-D-glucosamine + G00012 <=> UDP + G00013 (R05983, EC 2.4.1.101). Catalysed by alpha-1,3-mannosyl-glycoprotein beta-1,2-N-acetylglucosaminyltransferase: Mgat1 (124409520).
  (GlcNAc)3 (Man)5 (Asn)1 => (GlcNAc)3 (Man)3 (Asn)1. G00013 + 2 H2O <=> G00014 + 2 alpha-D-Mannose (R05984, EC 3.2.1.114). Catalysed by alpha-mannosidase II: alpha-Man-IIa (124407997).
  (GlcNAc)3 (Man)3 (Asn)1 => (GlcNAc)4 (Man)3 (Asn)1. UDP-N-acetyl-D-glucosamine + G00014 <=> UDP + G00015 (R05985, EC 2.4.1.143). Catalysed by alpha-1,6-mannosyl-glycoprotein beta-1,2-N-acetylglucosaminyltransferase: Mgat2 (124413485).
  (GlcNAc)4 (Man)3 (Asn)1 => Core fucose. GDP-L-fucose + G00015 <=> GDP + Core fucose (R05988, EC 2.4.1.68). Catalysed by glycoprotein 6-alpha-L-fucosyltransferase: FucT6 (124413101).
  (GlcNAc)4 (Man)3 (Xyl)1 (Asn)1 => (GlcNAc)4 (LFuc)1 (Man)3 (Xyl)1 (Asn)1. GDP-L-fucose + G00179 <=> GDP + G13056 (R09318, EC 2.4.1.214). Catalysed by glycoprotein 3-alpha-L-fucosyltransferase: FucTA (124408825).
  (GlcNAc)3 (Man)3 (Asn)1 => (GlcNAc)3 (LFuc)1 (Man)3 (Asn)1. GDP-L-fucose + G00014 <=> GDP + G10770 (R09319, EC 2.4.1.68). Catalysed by glycoprotein 6-alpha-L-fucosyltransferase: FucT6.
  (Gal)1 (GlcNAc)3 (LFuc)1 (Man)3 (Asn)1 => (Gal)1 (GlcNAc)2 (LFuc)1 (Man)3 (Asn)1. G13057 + H2O <=> N-Acetyl-D-glucosamine + G13058 (R09323, EC 3.2.1.52). Catalysed by hexosaminidase: 124415741, 124416784.
  (Gal)1 (GlcNAc)2 (LFuc)1 (Man)3 (Asn)1 => (Gal)1 (GlcNAc)2 (LFuc)2 (Man)3 (Asn)1. GDP-L-fucose + G13058 <=> GDP + G13059 (R09324, EC 2.4.1.-). Catalysed by alpha-1,3-fucosyltransferase: 124407140, 124407141, 124407142, FucTC (124411176).
  (GlcNAc)3 (LFuc)1 (Man)3 (Asn)1 => (GlcNAc)3 (LFuc)2 (Man)3. GDP-L-fucose + G10770 <=> GDP + G05477 (R11318, EC 2.4.1.214). Catalysed by glycoprotein 3-alpha-L-fucosyltransferase: FucTA.
  (GlcNAc)3 (LFuc)2 (Man)3 => (GlcNAc)2 (LFuc)2 (Man)3 (Asn)1. G05477 + H2O <=> G10920 + N-Acetyl-D-glucosamine (R11317, EC 3.2.1.52). Catalysed by beta-hexosaminidase Fdl: fdl (124416148).
  UDP-N-acetyl-D-glucosamine + N-Acetyl-D-glucosaminyldiphosphodolichol <=> UDP + N,N'-Chitobiosyldiphosphodolichol (R05970, EC 2.4.1.141). Catalysed by beta-1,4-N-acetylglucosaminyltransferase: Alg13 (124409172); beta-1,4-N-acetylglucosaminyltransferase: Alg14 (124410893).
  GDP-D-mannose + N,N'-Chitobiosyldiphosphodolichol <=> GDP + G00003 (R05972, EC 2.4.1.142). Catalysed by beta-1,4-mannosyltransferase: 124405173.
  GDP-D-mannose + G00003 <=> GDP + G00004 (R05973, EC 2.4.1.132). Catalysed by alpha-1,3/alpha-1,6-mannosyltransferase: Alg2 (124407983).
  UDP-N-acetyl-D-glucosamine + G00015 <=> UDP + G00020 (R05987, EC 2.4.1.145). Catalysed by alpha-1,3-mannosylglycoprotein beta-1,4-N-acetylglucosaminyltransferase A/B: Mgat4a (124404121).
  G00005 + GDP-D-mannose <=> G10526 + GDP (R06127, EC 2.4.1.131). Catalysed by alpha-1,2-mannosyltransferase: Alg11 (124409020).
  G10526 + GDP-D-mannose <=> G00006 + GDP (R06128, EC 2.4.1.131). Catalysed by alpha-1,2-mannosyltransferase: Alg11.
  GDP-D-mannose + G00004 <=> GDP + G00005 (R06238, EC 2.4.1.257). Catalysed by alpha-1,3/alpha-1,6-mannosyltransferase: Alg2.
  Dolichyl phosphate D-mannose + G10597 <=> Dolichyl phosphate + G00007 (R06261, EC 2.4.1.261). Catalysed by alpha-1,2-mannosyltransferase: Alg9 (124404426).

Interactions and regulation (reference wiring, genes placed by orthology)
  alpha-Man-Ib is linked to alpha-Man-Ia (relation type not given).
  alpha-Man-Ia is linked to Mgat1 (relation type not given).
  Mgat1 is linked to alpha-Man-IIa (relation type not given).
  alpha-Man-IIa is linked to Mgat2 (relation type not given).
  FucTA is linked to Hexo1/124405581 [HEXA_B]/124415865 [HEXA_B] (relation type not given).

Other genes on the map
  124405581: chitooligosaccharidolytic beta-N-acetylglucosaminidase [K12373; EC 3.2.1.52]
  Hexo1 (124409399): chitooligosaccharidolytic beta-N-acetylglucosaminidase [K12373; EC 3.2.1.52]
  124415865: beta-hexosaminidase subunit alpha-like [K12373; EC 3.2.1.52]

Modules complete in this genome
  N-glycosylation by oligosaccharyltransferase (M00072)
